Bv2_045310_ztfc targets
Beta vulgaris, PlantRegMap

Method: promoter scan with the factor's binding motif, no further support

Genes with the motif in their promoter (519):
Bv2_037310_qqwg, Bv2_028010_uejs, Bv1_016271z234, Bv6_143860_zgan, Bv7_177361z2622, Bv6_152660_zgkq, Bv4_072490_ozoq, Bv2_031750_rqdc, Bv4_085960_kxrm, Bv3_062680_mdnn, Bv7_175900_tgyy, Bv4_073430_tehx, Bv4_074910_uyxg, Bv6_141040_kmip, Bv6_131920_ekns, Bv_004630_emyw, Bv9_215920_khns, Bv9_202710_keyx, Bv9_218440_qnyp, Bv_028101z2912, Bv6_137800_eycn, Bv8_187140_egsw, Bv5_098320_mkhi, Bv4_084300_ckkx, Bv4_089410_cssp,
Bv3_058080_fkgu, Bv2_042470_ypek, Bv9_214200_rtru, Bv7_173510_kuhu, Bv3_070570_dtkw, Bv2_024780_oacf, Bv7_174180_smsq, Bv8_199610_iiri, Bv7_179340_radm, Bv7_162520_mfxz, Bv6_140291z1898, Bv3_070421z922, Bv9_219230_nsuf, Bv4_084870_rsra, Bv_024351z2093, Bv_015760_irkm, Bv6_133430_gxzr, Bv3_068280_yfqy, Bv7_169950_mjpg, Bv5_106490_fawt, Bv_027660_dfms, Bv9_211410_kzca, Bv1_009530_rznm, Bv1_012880_gzfq, Bv_026031z2453,
Bv7_156790_fwwi, Bv8_190620_hfmn, Bv7_161450_dxky, Bv9_214460_hfux, Bv7_162010_thhe, Bv9_222870_qpnm, Bv6_135200_czjd, Bv_012080_sqjh, Bv6_148230_nsuc, Bv7_159160_zgup, Bv7_162780_jhfn, Bv3_052990_jsrw, Bv_019351z1148, Bv6_133510_sywa, Bv8_181470_emae, Bv4_077040_zyrf, Bv9_207420_eind, Bv8_187650_ktxm, Bv_010230_dhga, Bv8_201810_qdzz, Bv4_079360_xhxe, Bv4_079800_yfga, Bv5_102820_sdnn, Bv6_156421z2261, Bv9_204751z3031,
Bv5_109950_htjp, Bv_013140_rqgk, Bv2_041690_josd, Bv4_083580_mtqi, Bv2_024750_cqqc, Bv5_123460_awqj, Bv4_088110_efqj, Bv5_121000_kpyy, Bv9_209230_cxpu, Bv7_163910_yxco, Bv9_223190_cppa, Bv8_201710_zryc, Bv6_147780_sxrd, Bv8_200030_pkyf, Bv1_004050_rawf, Bv6_129410_ehiw, Bv4_074390_ourj, Bv3_058950_artk, Bv4_094830_yuag, Bv1_018730_rzfg, Bv3_061210_auoq, Bv7_165660_efzf, Bv8_195330_sorc, Bv_001210_dqhn, Bv6_135420_pesy,
Bv4_085470_xxgw, Bv2_027080_zdoy, Bv8_185120_ngyr, Bv1_005640_zdui, Bv3_070051z911, Bv6_137190_ntog, Bv1_001800_pxgh, Bv2_027100_wurp, Bv_008060_ujgo, Bv4_089810_apcj, Bv4_094860_amgu, Bv6_154120_fnqh, Bv_030971z3685, Bv6_128100_wtwr, Bv7_178401z2648, Bv6_132980_satj, Bv8_190290_tyoi, Bv1_008730_eygk, Bv3_057210_exji, Bv5_098660_quxe, Bv1_018500_sucp, Bv_002071z66, Bv5_101220_gwan, Bv2_033270_kaqs, Bv3_051320_dudg,
Bv1_009300_pzfz, Bv4_081740_iiks, Bv1_004090_exom, Bv8_192460_rjtm, Bv9_207161z3094, Bv4_072880_cksm, Bv5_107680_opkg, Bv2_041830_atex, Bv9_208000_fcya, Bv8_189990_jkdy, Bv1_015770_ojha, Bv1_003960_dren, Bv_015580_efrj, Bv6_133520_ayus, Bv7_178070_ynmu, Bv5_123440_okkk, Bv5_100480_xcnx, Bv4_080230_iiuj, Bv4_082410_mmyg, Bv_020961z1444, Bv2_028610_jppd, Bv5_099420_dudi, Bv2_030100_xyfu, Bv9_206700_sciy, Bv7_171650_znyz,
Bv8_184770_ifjr, Bv7_179330_wsxw, Bv9_207840_wmqz, Bv_012970_tpju, Bv4_080910_dhjk, Bv5_110131z1470, Bv_012731z395, Bv6_146390_yezp, Bv2_031010_kwnt, Bv7_172010_shku, Bv2_038330_kifu, Bv7_178370_zkfo, Bv2_046870_muig, Bv7_179090_riyd, Bv9_219400_jqpq, Bv9_213230_caoj, Bv9_215060_ajar, Bv2_046780_sfha, Bv8_200350_akki, Bv2_039510_hywu, Bv6_139811z1884, Bv4_082230_gqcu, Bv2_033610_cqxz, Bv7_173940_axnz, Bv3_062340_hpte,
Bv1_010750_sghe, Bv4_079990_duqz, Bv6_131000_xxzs, Bv_030091z3404, Bv6_141050_tjei, Bv7_168820_kkpi, Bv5_120760_hefk, Bv_013200_xmgc, Bv7_175160_upkn, Bv3_066950_itpc, Bv_033261z4401, Bv7_166770_odtk, Bv2_036920_jsyt, Bv2_038881z494, Bv_040490_jkqa, Bv8_200750_cpfn, Bv8_198540_yocn, Bv8_192470_chsm, Bv1_003420_ungn, Bv3_065170_yrgo, Bv1_019190_icyq, Bv3_066400_kpyc, Bv8_183480_emcq, Bv6_156451z2264, Bv8_181350_ouaf,
Bv2_033240_kpqu, Bv_031861z3929, Bv7_175930_dpqw, Bv4_082200_aqse, Bv6_139751z1881, Bv4_086860_rxfn, Bv4_092140_mwci, Bv7_163820_rrim, Bv_018620_gnsh, Bv4_090590_xxzp, Bv_032591z4135, Bv7_166190_cmyu, Bv3_053620_gntg, Bv7_180460_dwks, Bv7_158530_iymq, Bv_013240_gpfq, Bv5_110080_zfnq, Bv2_038150_acrs, Bv3_069391z887, Bv_030860_twoc, Bv1_020940_guem, Bv6_129840_ycng, Bv8_196130_qeeq, Bv9_212420_eaqt, Bv8_185901z2735,
Bv4_076120_zurh, Bv8_187080_yjhw, Bv7_170750_kjpj, Bv7_164610_tfja, Bv_019521z1199, Bv8_188881z2852, Bv1_012040_sgry, Bv3_053320_ikwd, Bv_033531z4487, Bv2_028370_yfeg, Bv5_100450_ygei, Bv_022431z1736, Bv2_040300_xrpk, Bv_001851z52, Bv7_159351z2285, Bv2_039360_yzyu, Bv9_220520_simc, Bv8_187910_woqj, Bv4_091750_rown, Bv9_221460_zwrp, Bv7_161030_qzxz, Bv6_137960_fwdt, Bv6_148690_cwdk, Bv4_087670_eqta, Bv2_044160_merq,
Bv2_040650_gupr, Bv1_016110_ghsy, Bv8_186890_hjzp, Bv1_017840_jhfd, Bv3_062110_yrpi, Bv6_152940_miai, Bv8_200731z2966, Bv3_047980_ftmn, Bv6_137970_zweq, Bv9_211850_dgqj, Bv7_174690_ktso, Bv_040700_icha, Bv9_216180_hmri, Bv9_226001z3376, Bv_003070_zitj, Bv7_180491z2688, Bv4_086750_ddta, Bv_036001z5352, Bv_010721z328, Bv_007930_mwxe, Bv8_185110_tyjs, Bv8_194010_psrm, Bv3_062951z805, Bv5_124610_jfkc, Bv6_145681z2107,
Bv2_036880_ugrg, Bv6_137861z1841, Bv9_213600_wsfu, Bv7_160950_yjzu, Bv_006800_uesk, Bv5_109010_kqwg, Bv5_126260_ftue, Bv1_000840_pchj, Bv4_084140_rada, Bv7_180451z2686, Bv3_066230_iacd, Bv5_116420_qdug, Bv8_194060_eeyd, Bv8_199390_gudt, Bv6_127440_daxq, Bv_007210_orig, Bv3_069960_onws, Bv5_102491z1337, Bv7_162161z2337, Bv4_091450_rsqr, Bv3_064910_jhrt, Bv3_049060_iyqe, Bv3_060140_qndu, Bv4_097280_uiny, Bv5_115000_exyn,
Bv4_089470_tijh, Bv8_182630_efmo, Bv7_161061z2307, Bv4_081150_keky, Bv1_009620_irrt, Bv4_095800_rgfa, Bv3_051820_nxmx, Bv4_095790_kscz, Bv5_124151z1696, Bv7_169370_ujfo, Bv5_100900_rehy, Bv_022241z1691, Bv8_195030_xfag, Bv1_014981z221, Bv5_120230_imkw, Bv5_112730_efik, Bv5_123770_zche, Bv_032011z3949, Bv7_180480_gezh, Bv_031791z3907, Bv7_159480_mizc, Bv3_068020_ojjx, Bv7_164021z2400, Bv_016230_xpqs, Bv8_198790_fcma,
Bv8_198720_xjoi, Bv3_058190_qtqx, Bv3_067220_hrds, Bv6_137530_mjac, Bv6_136580_qmto, Bv3_053480_grhu, Bv_020910_deuq, Bv6_136420_wgyk, Bv5_111471z1531, Bv3_057820_ywaa, Bv_007880_mscr, Bv_024571z2138, Bv4_077000_omrz, Bv_016441z606, Bv2_033200_kokn, Bv9_202320_aiyj, Bv2_032420_uafc, Bv5_117530_sxmu, Bv9_211290_chfe, Bv5_103270_xkuj, Bv9_206671z3072, Bv3_064860_mkfi, Bv9_209150_xzcu, Bv2_029110_ieoh, Bv1_008300_trzc,
Bv4_086871z1090, Bv3_051610_zttw, Bv7_166291z2512, Bv3_048020_atyd, Bv1_014060_gwsx, Bv8_183100_jmyj, Bv7_177360_rasf, Bv6_135920_agmc, Bv5_112710_hchx, Bv4_096530_ozyh, Bv4_091260_sroh, Bv6_155931z2233, Bv_006551z205, Bv_006550_ktwy, Bv_026541z2564, Bv4_092370_cxsc, Bv6_134880_njof, Bv4_094151z1200, Bv4_074930_mers, Bv6_134360_tyde, Bv5_111000_ncra, Bv4_087300_efce, Bv9_212401z3276, Bv_022121z1658, Bv4_095781z1250,
Bv5_119440_etcj, Bv1_011840_xsqo, Bv3_069340_itxk, Bv1_022961z321, Bv2_033230_pjyu, Bv4_083710_zqha, Bv7_179100_itjc, Bv1_011030_pzmq, Bv9_207780_srxh, Bv_009440_ixgw, Bv_014610_zthk, Bv6_142750_smcu, Bv9_207161z3093, Bv5_112000_gopc, Bv7_174450_prka, Bv6_142730_sojk, Bv7_179810_aypm, Bv_003300_iwmx, Bv4_091270_zsns, Bv8_195560_jcjh, Bv_027311z2736, Bv4_077340_doya, Bv7_164621z2429, Bv5_119790_pora, Bv3_065530_dcke,
Bv4_092300_canj, Bv2_043240_aada, Bv4_074620_fono, Bv6_144341z2056, Bv_041001z7672, Bv1_009980_fpdy, Bv6_127570_zmtd, Bv3_053000_ryyp, Bv7_177620_jcem, Bv5_113530_ofgq, Bv7_163200_eihj, Bv3_058011z741, Bv6_143610_xptg, Bv9_207740_geco, Bv3_062660_ecfo, Bv9_206810_xzhg, Bv8_191791z2916, Bv2_030220_eyqr, Bv6_141080_tcjf, Bv4_089100_jhnr, Bv3_067520_ppjj, Bv7_178410_sgjn, Bv3_050980_ewna, Bv1_011760_gtwy, Bv4_094410_gszm,
Bv6_141021z1913, Bv8_195340_ndws, Bv5_126050_qnfy, Bv2_039190_cqjs, Bv9_224700_trzx, Bv_017371z760, Bv1_010770_rsxc, Bv6_156240_ynry, Bv2_029890_gxek, Bv4_070820_kfdc, Bv7_178030_xpot, Bv4_078260_xqzy, Bv_002600_mhch, Bv1_012650_corr, Bv_019441z1164, Bv3_070290_ogqu, Bv9_221250_jhjr, Bv_013941z441, Bv6_143581z2014, Bv6_149110_dpky, Bv_005911z182, Bv2_023570_xxaq, Bv3_058070_ijjg, Bv2_029290_wqtu, Bv_023721z2006,
Bv8_198730_khqq, Bv5_101500_mrdf, Bv_008730_qony, Bv7_161911z2332, Bv3_063540_gqsc, Bv_033371z4433, Bv_004381z144, Bv_016591z619, Bv5_123150_tjpn, Bv4_091280_sfzp, Bv_000901z23, Bv9_203580_wysd, Bv7_158180_jsqu, Bv2_045880_uyam, Bv6_153980_hihh, Bv9_209760_itrt, Bv5_116030_pama, Bv8_195300_puof, Bv9_217930_tufz, Bv1_003360_mzed, Bv2_044080_pkny, Bv3_058060_safm, Bv_004260_grqa, Bv4_085830_osmc, Bv_042661z8869,
Bv8_193790_xrnh, Bv3_056200_gsfa, Bv5_101210_ujhx, Bv1_021630_kjnk, Bv6_131331z1805, Bv2_031280_uige, Bv5_116510_aucf, Bv4_084350_erjh, Bv2_047701z672, Bv3_053520_tywj, Bv4_097000_hmgm, Bv8_199451z2948, Bv6_132580_zkyr, Bv2_039520_zsrx, Bv6_135480_ktgm, Bv1_011130_tyza, Bv2_029710_dytg, Bv1_010360_wtoh, Bv7_157730_wzhn, Bv5_112680_otix, Bv7_160451z2297, Bv_001351z33, Bv8_180900_cygy, Bv9_209990_jkfx, Bv5_111110_ecah,
Bv3_049820_meni, Bv_037021z5779, Bv8_190170_mzpf, Bv8_188670_muyj, Bv1_013630_pcat, Bv9_216920_hwem, Bv5_121990_fwqr, Bv9_216860_tmjz, Bv8_197750_zxpu, Bv9_203570_geqf, Bv8_187040_xyhf, Bv2_045860_dter, Bv2_047140_szjp, Bv9_220280_uokx, Bv_007450_ojfj, Bv7_160200_gxzo, Bv_005800_ppiw, Bv7_164670_enyn, Bv3_062690_frhf
